# Monobactam biosynthesis - Pseudomonas fragi
KEGG pathway pfz00261
Organism: Pseudomonas fragi (Prokaryotes > Bacteria > other Gammaproteobacteria > Pseudomonas)
Projected from a reference pathway through KEGG orthologs, so not all of it need apply to this organism.
Only part of this genome's gene assignments is listed here.
Class: Metabolism > Biosynthesis of other secondary metabolites

[Reactions]
* L-4-Hydroxyphenylglycine + L-Arginine + L-Serine => Nocardicin G. 5 ATP + 3 L-4-Hydroxyphenylglycine + L-Arginine + L-Serine + H2O <=> 5 AMP + 5 Diphosphate + Nocardicin G + L-4-Hydroxyphenylglycyl-L-arginine (R10880). Catalysed by MbtH protein: AV641_13950.
* L-Aspartate => 4-Phospho-L-aspartate. ATP + L-Aspartate <=> ADP + 4-Phospho-L-aspartate (R00480, EC 2.7.2.4). Catalysed by aspartate kinase: AV641_17180.
* Sulfate => Adenylyl sulfate. ATP + Sulfate <=> Diphosphate + Adenylyl sulfate (R00529, EC 2.7.7.4). Catalysed by bifunctional enzyme CysN/CysC: AV641_18800; sulfate adenylyltransferase subunit 2: AV641_18805.
* Pyruvate + L-Aspartate 4-semialdehyde => (2S,4S)-4-Hydroxy-2,3,4,5-tetrahydrodipicolinate. L-Aspartate 4-semialdehyde + Pyruvate <=> (2S,4S)-4-Hydroxy-2,3,4,5-tetrahydrodipicolinate + H2O (R10147, EC 4.3.3.7). Catalysed by 4-hydroxy-tetrahydrodipicolinate synthase: AV641_07165, AV641_16805.
* (2S,4S)-4-Hydroxy-2,3,4,5-tetrahydrodipicolinate => 2,3,4,5-Tetrahydrodipicolinate. 2,3,4,5-Tetrahydrodipicolinate + NAD+ + H2O <=> (2S,4S)-4-Hydroxy-2,3,4,5-tetrahydrodipicolinate + NADH + H+ (R04198, EC 1.17.1.8). Catalysed by 4-hydroxy-tetrahydrodipicolinate reductase: AV641_19615.
* (2S,4S)-4-Hydroxy-2,3,4,5-tetrahydrodipicolinate => 2,3,4,5-Tetrahydrodipicolinate. 2,3,4,5-Tetrahydrodipicolinate + NADP+ + H2O <=> (2S,4S)-4-Hydroxy-2,3,4,5-tetrahydrodipicolinate + NADPH + H+ (R04199, EC 1.17.1.8). Catalysed by 4-hydroxy-tetrahydrodipicolinate reductase: AV641_19615.

[Other genes on the map]
* AV641_13525: aspartate-semialdehyde dehydrogenase [K00133; EC 1.2.1.11]
